Organism: Beta vulgaris subsp. vulgaris
Source: MapMan bin assignment (MapMan store resource 534)

Genes assigned to this bin (6):
bv1_019200_eqko, bv3_055640_pnsg, bv4_086360_cwcy, bv4_086370_diso, bv4_086400_qomn, bv7_163370_youy

MapMan bin: Cell wall organisation > cell wall proteins > hydroxyproline-rich glycoprotein activities > proline-rich protein activities > glycoprotein
Identifier: 21.4.1.2.1
Parent bin: Cell wall organisation > cell wall proteins > hydroxyproline-rich glycoprotein activities > proline-rich protein activities
